Biosynthesis of various plant secondary metabolites - Maribacter sp. HTCC2170
KEGG pathway fbc00999
Organism: Maribacter sp. HTCC2170 (Prokaryotes > Bacteria > Bacteroidota > Maribacter)
Projected from a reference pathway through KEGG orthologs, so not all of it need apply to this organism.
Class: Metabolism > Biosynthesis of other secondary metabolites

Reactions
- L-Methionine => S-Adenosyl-L-methionine. Orthophosphate + Diphosphate + S-Adenosyl-L-methionine <=> ATP + L-Methionine + H2O (R00177, EC 2.5.1.6). Catalysed by S-adenosylmethionine synthetase: FB2170_17206.
- cis-beta-D-Glucosyl-2-hydroxycinnamate => cis-2-Hydroxycinnamate. cis-beta-D-Glucosyl-2-hydroxycinnamate + H2O <=> cis-2-Hydroxycinnamate + D-Glucose (R04998, EC 3.2.1.21). Catalysed by beta-glucosidase: FB2170_13653.
